Heme biosynthesis in Lawsonella clevelandensis X1698

Genome GCF_001281505.1 (Actinomycetota); 7 of 14 orthologous groups present.

- GlnS, Glutamyl-tRNA synthetase (COG0008; EC 6.1.1.17): AL705_RS01360 (WP_053961484.1, 501 aa), AL705_RS03600 (WP_063665747.1, 284 aa)
- HemL, Glutamate-1-semialdehyde aminotransferase (COG0001; EC 5.4.3.8): AL705_RS06415 (WP_053962306.1, 422 aa)
- HemB, Delta-aminolevulinic acid dehydratase (porphobilinogen synthase) (COG0113; EC 4.2.1.24): AL705_RS08400 (WP_237023769.1, 97 aa)
- HemC, Porphobilinogen deaminase (COG0181; EC 2.5.1.61): AL705_RS04485 (WP_053961995.1, 163 aa)
- HemD, Uroporphyrinogen-III synthase (COG1587; EC 4.2.1.75): AL705_RS03265 (WP_053961787.1, 290 aa)
- HemN, Coproporphyrinogen III oxidase, SAM-dependent (COG0635; EC 1.3.98.3): AL705_RS07200 (WP_082345516.1, 412 aa)
- HemH, Protoheme ferro-lyase (ferrochelatase) (COG0276; EC 4.99.1.1): AL705_RS01180 (WP_053978699.1, 337 aa)
Not found in this genome: HemA (COG0373), HemE (COG0407), HemF (COG0408), FldA (COG0716), HemY (COG1232), HemJ (COG1981), CysG2 (COG1648)
